AGORA2 Anaerostipes hadrus ERR2221199: Vitamin B12 metabolism
Organism: Anaerostipes hadrus ERR2221199
7 reactions and 1 gene.

1. Cobinamide adenyltransferase (CBIAT), EC 2.5.1.17
   ATP + Cobinamide + H+ <-> Adenosyl cobinamide + triphosphate(5-)  (cytosol)
   Genes: ERR2221199.contigs.RAST.CDS.1661

2. Adenosyl cobinamide kinase (GTP) (ADOCBIK2), EC 2.7.1.156
   Adenosyl cobinamide + GTP -> Adenosyl cobinamide phosphate + GDP + H+  (cytosol)

3. Adenosyl cobinamide phosphate guanyltransferase (ACBIPGT), EC 2.7.1.156
   Adenosyl cobinamide phosphate + GTP + H+ -> Adenosine-GDP-cobinamide + Diphosphate  (cytosol)

4. Adenosylcobalamin 5-phosphate synthase (ADOCBLS), EC 3.1.3.73
   Adenosine-GDP-cobinamide + N1-(alpha-D-ribosyl)-5,6-dimethylbenzimidazole -> Adenosylcobalamin + GMP + H+  (cytosol)

5. Oxygen Independent coproporphyrinogen-III oxidase (CPPPGO2), EC 1.3.99.22
   2 S-Adenosyl-L-methionine + Coproporphyrinogen III -> 2 CO2 + 2 5-Deoxyadenosine + 2 L-methionine + Protoporphyrinogen IX  (cytosol)

6. cob(I)yrinic acid a,c-diamide adenosyltransferase (CYRDAAT), EC 2.5.1.17
   ATP + Cob(I)yrinate a,c diamide + H+ -> Adenosyl cobyrinate diamide + triphosphate(5-)  (cytosol)
   Genes: ERR2221199.contigs.RAST.CDS.1661

7. alpha-ribazole 5-phosphate phosphatase (RZ5PP), EC 3.1.3.-
   N1-(5-Phospho-alpha-D-ribosyl)-5,6-dimethylbenzimidazole + H2O -> phosphate + N1-(alpha-D-ribosyl)-5,6-dimethylbenzimidazole  (cytosol)